A KEGG organism pathway
Organism: Anopheles coluzzii (Eukaryotes > Animals > Insects > Diptera)
Projected from a reference pathway through KEGG orthologs, so not all of it need apply to this organism.
Only part of this genome's gene assignments is listed here.

Genes
  120955522: ubiquitin-conjugating enzyme E2 R [K02207; EC 2.3.2.23]
  RpL40 (120958529): ubiquitin-60S ribosomal protein L40 [K02927]
  RpS27A (120959867): ubiquitin-40S ribosomal protein S27a [K02977]
  120958433: S-phase kinase-associated protein 1 [K03094]
  Traf6 (120961031): TNF receptor-associated factor 6 [K03175; EC 2.3.2.27]
  Uba1 (120958780): ubiquitin-activating enzyme E1 [K03178; EC 6.2.1.45]
  Cul1 (120955217): cullin 1 [K03347]
  shtd (120955265): anaphase-promoting complex subunit 1 [K03348]
  morula (120951149): anaphase-promoting complex subunit 2 [K03349]
  Cdc27 (120948429): anaphase-promoting complex subunit 3 [K03350]
  APC4 (120953234): anaphase-promoting complex subunit 4 [K03351]
  ida (120948027): anaphase-promoting complex subunit 5 [K03352]
  Cdc16 (120953279): anaphase-promoting complex subunit 6 [K03353]
  APC7 (120953991): anaphase-promoting complex subunit 7 [K03354]
  120957853: anaphase-promoting complex subunit 8 [K03355]
  APC10 (120955094): anaphase-promoting complex subunit 10 [K03357]
  lmgA (120958036): anaphase-promoting complex subunit 11 [K03358]
  slmb (120952295): F-box and WD-40 domain protein 1/11 [K03362]
  fzy (120959209): cell division cycle 20, cofactor of APC complex [K03363]
  fzr (120951018): cell division cycle 20-like protein 1, cofactor of APC complex [K03364]
  120947991: E3 ubiquitin-protein ligase RBX1 [K03868; EC 2.3.2.32]
  Cul3 (120957936): cullin 3 [K03869]
  Cul2 (120949454): cullin 2 [K03870]
  Vhl (120952702): von Hippel-Lindau disease tumor supressor [K03871]
  EloC (120958083): elongin-C [K03872]
  EloB (120953456): elongin-B [K03873]
  Skp2 (120950256): F-box and leucine-rich repeat protein 1 (S-phase kinase-associated protein 2) [K03875]
  sina (120953547): E3 ubiquitin-protein ligase SIAH1 [K04506; EC 2.3.2.27]
  Ubc10 (120950235): ubiquitin-conjugating enzyme E2 L3 [K04552; EC 2.3.2.23]
  120953880: ubiquitin-conjugating enzyme E2 J2 [K04554; EC 2.3.2.23]
  Ubc7 (120953203): ubiquitin-conjugating enzyme E2 G2 [K04555; EC 2.3.2.23]
  park (120950762): E3 ubiquitin-protein ligase parkin [K04556; EC 2.3.2.31]
  Ubc4 (120961153): ubiquitin-conjugating enzyme (huntingtin interacting protein 2) [K04649; EC 2.3.2.23]
  Smurf (120954883): E3 ubiquitin-protein ligase SMURF2 isoform X1 [K04678; EC 2.3.2.26]
  Su(var)2-10 (120950067): E3 SUMO-protein ligase PIAS1 [K04706; EC 2.3.2.-]
  Cbl (120948708): E3 ubiquitin-protein ligase CBL [K04707; EC 2.3.2.27]
  Su(dx) (120959804): NEDD4-like E3 ubiquitin-protein ligase WWP1 [K05633; EC 2.3.2.26]
  vih (120951223): ubiquitin-conjugating enzyme E2 C [K06688; EC 2.3.2.23]
  eff (120951624): ubiquitin-conjugating enzyme E2 D [K06689; EC 2.3.2.23]
  RhoBTB (120948312): rho-related BTB domain-containing protein 1 isoform X1 [K07868]
  STUB1 (120957475): STIP1 homology and U-box containing protein 1 [K09561; EC 2.3.2.27]
  120952627: E3 ubiquitin-protein ligase RFWD2 [K10143; EC 2.3.2.27]
  Rchy1 (120957072): RING finger and CHY zinc finger domain-containing protein 1 [K10144; EC 2.3.2.27]
  ago (120953769): F-box and WD-40 domain protein 7 [K10260]
  Keap1 (120951453): kelch-like protein 19 [K10456]
  abo (120953447): de-etiolated-1 [K10571]
  Ubc6 (120948989): ubiquitin-conjugating enzyme E2 A [K10573; EC 2.3.2.23]
  Ube2g1 (120950095): ubiquitin-conjugating enzyme E2 G1 [K10575; EC 2.3.2.23]
  UbcE2H (120960931): ubiquitin-conjugating enzyme E2 H [K10576; EC 2.3.2.23]
  120955756: SUMO-conjugating enzyme UBC9-A-like [K10577]
  lwr (120957299): SUMO-conjugating enzyme UBC9-B [K10577]
  120959615: SUMO-conjugating enzyme UBC9-A [K10577]
  UbcE2M (120961007): ubiquitin-conjugating enzyme E2 M [K10579; EC 2.3.2.34]
  120948638: ubiquitin-conjugating enzyme E2 N [K10580; EC 2.3.2.23]
  120949233: ubiquitin-conjugating enzyme E2 O [K10581; EC 2.3.2.24]
  120948631: ubiquitin-conjugating enzyme E2 Q2 isoform X1 [K10582; EC 2.3.2.23]
  Bruce (120948486): baculoviral IAP repeat-containing protein 6 isoform X1 [K10586; EC 2.3.2.23]
  Ube3a (120954719): ubiquitin-protein ligase E3 A [K10587; EC 2.3.2.26]
  120950204: ubiquitin-protein ligase E3 B [K10588; EC 2.3.2.26]
  120959535: ubiquitin-protein ligase E3 C [K10589; EC 2.3.2.26]
  ctrip (120949599): E3 ubiquitin-protein ligase TRIP12 [K10590; EC 2.3.2.26]
  120948380: E3 ubiquitin-protein ligase Nedd-4-like isoform X1 [K10591; EC 2.3.2.26]
  Nedd4 (120961618): E3 ubiquitin-protein ligase Nedd-4 isoform X1 [K10591; EC 2.3.2.26]
  hyd (120952975): E3 ubiquitin-protein ligase EDD1 [K10593; EC 2.3.2.26]
  HERC2 (120954604): E3 ubiquitin-protein ligase HERC2 [K10595; EC 2.3.2.26]
  Ube4A (120949103): ubiquitin conjugation factor E4 A [K10596; EC 2.3.2.27]
  Ube4B (120956396): ubiquitin conjugation factor E4 B [K10597; EC 2.3.2.27]
  120955989: peptidyl-prolyl cis-trans isomerase-like 2 [K10598; EC 5.2.1.8]
  Prp19 (120947275): pre-mRNA-processing factor 19 [K10599; EC 2.3.2.27]
  sip3 (120947690): E3 ubiquitin-protein ligase synoviolin [K10601; EC 2.3.2.27]
  Fancl (120949299): E3 ubiquitin-protein ligase FANCL [K10606; EC 2.3.2.27]
  Cul4 (120947578): cullin 4 [K10609]
  pic (120947601): DNA damage-binding protein 1 [K10610]
  Roc2 (120953232): RING-box protein 2 [K10611]
  Cul5 (120949706): cullin 5 [K10612]
  Herc4 (120951418): E3 ubiquitin-protein ligase HERC4 [K10615; EC 2.3.2.26]
  Aos1 (120950611): ubiquitin-like 1-activating enzyme E1 A [K10684; EC 6.2.1.45]
  Uba2 (120955352): ubiquitin-like 1-activating enzyme E1 B [K10685; EC 6.2.1.45]
  Uba3 (120951241): NEDD8-activating enzyme E1 [K10686; EC 6.2.1.64]
  120959928: ubiquitin-conjugating enzyme E2 F [K10687; EC 2.3.2.34]
  120949368: ubiquitin-conjugating enzyme E2 W [K10688; EC 2.3.2.23, 2.3.2.25]
  120948116: anaphase-promoting complex subunit 13 [K12456]
  Diap1 (120950574): death-associated inhibitor of apoptosis 1 [K16061]
  120950576: death-associated inhibitor of apoptosis 1-like [K16061]
  120959011: death-associated inhibitor of apoptosis 2-like [K16061]
  Ubc2 (120955953): ubiquitin-conjugating enzyme E2 E [K20217; EC 2.3.2.23]
  120950120: anaphase-promoting complex subunit 15 [K25228]

Name of this pathway: Ubiquitin mediated proteolysis - Anopheles coluzzii
KEGG pathway acoz04120
Class: Genetic Information Processing > Folding, sorting and degradation

Protein ubiquitination plays an important role in eukaryotic cellular processes. It mainly functions as a signal for 26S proteasome dependent protein degradation. The addition of ubiquitin to proteins being degraded is performed by a reaction cascade consisting of three enzymes, named E1 (ubiquitin activating enzyme), E2 (ubiquitin conjugating enzyme), and E3 (ubiquitin ligase). Each E3 has specificity to its substrate, or proteins to be targeted by ubiquitination. Many E3s are discovered in eukaryotes and they are classified into four types: HECT type, U-box type, single RING-finger type, and multi-subunit RING-finger type. Multi-subunit RING-finger E3s are exemplified by cullin-Rbx E3s and APC/C. They consist of a RING-finger-containing subunit (RBX1 or RBX2) that functions to bind E2s, a scaffold-like cullin molecule, adaptor proteins, and a target recognizing subunit that binds substrates.
